DTTP biosynthesis in Polaribacter vadi

Class: Pyrimidine metabolism. Proteins placed by automatic annotation (unreviewed entries).

Member: thymidylate synthase (EC 2.1.1.45). Genes: thyA (LPB3_14295, A0A1B8TQP0)
  dUMP + (6R)-5,10-methylene-5,6,7,8-tetrahydrofolate = 7,8-dihydrofolate + dTMP [RHEA:12104]
